AGORA2 Subdoligranulum variabile DSM 15176: Exchange/demand reaction
Organism: Subdoligranulum variabile DSM 15176
128 reactions and 214 genes.

1. Demand for ATP, Cytosolic
   ATP + H2O => ADP + H+ + phosphate  (cytosol)
   MetaNetX MNXR892

2. DNA replication
   => DNA replication  (cytosol)
   Genes: (411471.5.peg.1051 and 411471.5.peg.1052) or 411471.5.peg.1182 or 411471.5.peg.1295 or 411471.5.peg.1423 or (411471.5.peg.16 and 411471.5.peg.569 and 411471.5.peg.899 and 411471.5.peg.903) or 411471.5.peg.2452 or 411471.5.peg.2551 or (411471.5.peg.265 and 411471.5.peg.267 and 411471.5.peg.271 and 411471.5.peg.272 and 411471.5.peg.5820 and 411471.5.peg.5821 and 411471.5.peg.5825 and 411471.5.peg.5827) or (411471.5.peg.2721 and 411471.5.peg.3743) or 411471.5.peg.3188 or 411471.5.peg.3287 or 411471.5.peg.3459 or 411471.5.peg.3769 or 411471.5.peg.3828 or 411471.5.peg.3862 or 411471.5.peg.3894 or 411471.5.peg.3916 or 411471.5.peg.3957 or 411471.5.peg.4136 or (411471.5.peg.4146 and 411471.5.peg.4147) or 411471.5.peg.4168 or (411471.5.peg.4224 and 411471.5.peg.4225) or 411471.5.peg.4368 or 411471.5.peg.4476 or 411471.5.peg.469 or 411471.5.peg.5012 or 411471.5.peg.5016 or 411471.5.peg.515 or 411471.5.peg.537 or 411471.5.peg.5761 or 411471.5.peg.601 or 411471.5.peg.662 or 411471.5.peg.688 or (411471.5.peg.973 and 411471.5.peg.974) or 411471.5.peg.995

3. Protein biosynthesis
   => Protein biosynthesis  (cytosol)
   Genes: (411471.5.peg.1157 and 411471.5.peg.354) or (411471.5.peg.1180 and 411471.5.peg.372 and 411471.5.peg.373) or (411471.5.peg.1277 and 411471.5.peg.1278) or (411471.5.peg.1474 and 411471.5.peg.1476 and 411471.5.peg.1477 and 411471.5.peg.1479 and 411471.5.peg.1485 and 411471.5.peg.1487 and 411471.5.peg.1489 and 411471.5.peg.1490 and 411471.5.peg.1491 and 411471.5.peg.1492 and 411471.5.peg.1493 and 411471.5.peg.1494 and 411471.5.peg.1495 and 411471.5.peg.1496 and 411471.5.peg.1497 and 411471.5.peg.1498 and 411471.5.peg.1499 and 411471.5.peg.1500 and 411471.5.peg.1501 and 411471.5.peg.1502 and 411471.5.peg.1503 and 411471.5.peg.1504 and 411471.5.peg.1505) or 411471.5.peg.1478 or 411471.5.peg.1488 or (411471.5.peg.1596 and 411471.5.peg.1598) or 411471.5.peg.1653 or 411471.5.peg.1700 or (411471.5.peg.1719 and 411471.5.peg.3810 and 411471.5.peg.3812) or 411471.5.peg.1725 or 411471.5.peg.1856 or 411471.5.peg.2028 or (411471.5.peg.2431 and 411471.5.peg.2432) or 411471.5.peg.259 or 411471.5.peg.264 or (411471.5.peg.2657 and 411471.5.peg.2659 and 411471.5.peg.3675) or (411471.5.peg.2720 and 411471.5.peg.2722) or 411471.5.peg.2828 or (411471.5.peg.3166 and 411471.5.peg.3167 and 411471.5.peg.637 and 411471.5.peg.976) or (411471.5.peg.3396 and 411471.5.peg.3398) or (411471.5.peg.3458 and 411471.5.peg.3460) or 411471.5.peg.3558 or 411471.5.peg.3672 or 411471.5.peg.3725 or 411471.5.peg.3767 or 411471.5.peg.3793 or (411471.5.peg.3853 and 411471.5.peg.3854) or 411471.5.peg.3866 or (411471.5.peg.392 and 411471.5.peg.394) or 411471.5.peg.3966 or (411471.5.peg.4000 and 411471.5.peg.4001 and 411471.5.peg.4002 and 411471.5.peg.4006) or (411471.5.peg.4033 and 411471.5.peg.4035) or (411471.5.peg.4054 and 411471.5.peg.4055) or 411471.5.peg.4074 or 411471.5.peg.4111 or 411471.5.peg.4134 or 411471.5.peg.4149 or (411471.5.peg.420 and 411471.5.peg.424 and 411471.5.peg.425 and 411471.5.peg.426) or (411471.5.peg.4350 and 411471.5.peg.4351) or (411471.5.peg.4527 and 411471.5.peg.4529 and 411471.5.peg.4530 and 411471.5.peg.4532 and 411471.5.peg.4538 and 411471.5.peg.4540 and 411471.5.peg.4542 and 411471.5.peg.4543 and 411471.5.peg.4544 and 411471.5.peg.4545 and 411471.5.peg.4546 and 411471.5.peg.4547 and 411471.5.peg.4548 and 411471.5.peg.4549 and 411471.5.peg.4550 and 411471.5.peg.4551 and 411471.5.peg.4552 and 411471.5.peg.4553 and 411471.5.peg.4554 and 411471.5.peg.4555 and 411471.5.peg.4556 and 411471.5.peg.4557 and 411471.5.peg.4558) or 411471.5.peg.4531 or 411471.5.peg.4541 or 411471.5.peg.460 or (411471.5.peg.4650 and 411471.5.peg.4652) or 411471.5.peg.4710 or 411471.5.peg.4757 or 411471.5.peg.4776 or 411471.5.peg.4782 or 411471.5.peg.4913 or 411471.5.peg.5005 or (411471.5.peg.5022 and 411471.5.peg.5023 and 411471.5.peg.5029) or 411471.5.peg.5035 or 411471.5.peg.5412 or 411471.5.peg.5513 or 411471.5.peg.565 or (411471.5.peg.577 and 411471.5.peg.578 and 411471.5.peg.909 and 411471.5.peg.910 and 411471.5.peg.916) or 411471.5.peg.5828 or (411471.5.peg.618 and 411471.5.peg.620) or 411471.5.peg.664 or 411471.5.peg.706 or (411471.5.peg.756 and 411471.5.peg.759) or 411471.5.peg.892 or 411471.5.peg.922

4. RNA transcription
   => RNA transcription  (cytosol)
   Genes: 411471.5.peg.1475 or 411471.5.peg.2613 or 411471.5.peg.263 or 411471.5.peg.3352 or 411471.5.peg.357 or (411471.5.peg.3858 and 411471.5.peg.3859) or 411471.5.peg.3861 or 411471.5.peg.3974 or 411471.5.peg.3986 or 411471.5.peg.4071 or 411471.5.peg.440 or 411471.5.peg.452 or 411471.5.peg.4528 or 411471.5.peg.5013 or (411471.5.peg.570 and 411471.5.peg.900) or (411471.5.peg.572 and 411471.5.peg.573) or 411471.5.peg.5829

Boundary reactions, cytosol, leaves the system: 2-(Hydroxymethyl)phenol; Hydroquinone; cardiolipin (tetratetradecanoyl, n-C14:0); cardiolipin (tetrahexadecanoyl, n-C16:0); cardiolipin (tetraoctadecanoyl, n-C18:0); cardiolipin (14-methyl-pentadecanoyl, iso-C16); teichuronic acid (GlcA + GalNac, 45 repeating unit).

Boundary reactions, cytosol, both ways: 4,5-dihydroxy-2,3-pentanedione; Produced biomass; Peptidoglycan polymer (n-1 subunits); 5,6-Dimethylbenzimidazole.

Boundary reactions, extracellular space, both ways: (S)-propane-1,2-diol; 7-Aminoclonazepam; Acetate; Acetaldehyde; N-acetyl-D-glucosamine; N-acetyl-D-mannosamine; Adenosylcobalamin; D-alanine; L-alanine; L-alanyl-L-aspartate; L-alanyl-L-glutamine; L-alanyl-L-glutamate; L-alanylglycine; L-alanyl-L-histidine; L-alanyl-L-leucine; L-alanyl-L-threonine; 7-Amino Nitrozepam; L-arabinose; Arabinotriose; Arbutin; Butyrate; calcium(2+); Cob(I)alamin; Cob(II)alamin; Cadmium; cellobiose; L-cysteinylglycine; Chloramphenicol; Chloride; Carbon dioxide; Co2+; Cu2+; Clonazepam; Gemcitabine; 2,2-Difluorodeoxyuridine; 2-deoxy-D-ribose; Ethanol; Fe2+; Fe3+; Formate; D-Fructose; L-fucose; Fumarate; D-Galactose; D-glucose; L-glutamate; Glycine; Glycyl-L-asparagine; Glycyl-L-aspartate; Glycerol 3-phosphate; Gly-Cys; Glycyl-L-glutamine; Glycyl-L-glutamate; Glycylleucine; Glycyl-L-methionine; Glycylphenylalanine; Glycylproline; Glycyl-L-tyrosine; proton; Water; Hg2+; Hypoxanthine; L-isoleucine; potassium; D-lactate; L-lactate; Lactulose; Lactose; L-leucine; Maltose; Maltohexaose; maltotriose; D-Mannose; mannotriose (beta-1,4); Melibiose; D-Methionine; L-methionine; L-methionyl-L-alanine; L-Methionine Sulfoxide; magnesium; Mn2+; Sodium; Nitrosochloramphenicol; Ammonium; NMN; Nitrate; Nitrazepam, Benzalin, Neozepam; O2; Lead; L-phenylalanine; hydrogenphosphate; (R)-Pantothenate; L-proline; Putrescine; Pyridoxal; Raffinose; D-ribose; Riboflavin; L-Rhamnose; Salicin; sulfate; Spermidine; Stachyose; Succinate; Sucrose; Taurine; Thymidine; Trehalose; L-tryptophan; L-tyrosine; uracil; L-valine; Zinc.

Genes: 411471.5.peg.1051, 411471.5.peg.1052, 411471.5.peg.1182, 411471.5.peg.1295, 411471.5.peg.1423, 411471.5.peg.16, 411471.5.peg.569, 411471.5.peg.899, 411471.5.peg.903, 411471.5.peg.2452, 411471.5.peg.2551, 411471.5.peg.265, 411471.5.peg.267, 411471.5.peg.271, 411471.5.peg.272, 411471.5.peg.5820, 411471.5.peg.5821, 411471.5.peg.5825, 411471.5.peg.5827, 411471.5.peg.2721, 411471.5.peg.3743, 411471.5.peg.3188, 411471.5.peg.3287, 411471.5.peg.3459, 411471.5.peg.3769, 411471.5.peg.3828, 411471.5.peg.3862, 411471.5.peg.3894, 411471.5.peg.3916, 411471.5.peg.3957, 411471.5.peg.4136, 411471.5.peg.4146, 411471.5.peg.4147, 411471.5.peg.4168, 411471.5.peg.4224, 411471.5.peg.4225, 411471.5.peg.4368, 411471.5.peg.4476, 411471.5.peg.469, 411471.5.peg.5012, 411471.5.peg.5016, 411471.5.peg.515, 411471.5.peg.537, 411471.5.peg.5761, 411471.5.peg.601, 411471.5.peg.662, 411471.5.peg.688, 411471.5.peg.973, 411471.5.peg.974, 411471.5.peg.995, 411471.5.peg.1157, 411471.5.peg.354, 411471.5.peg.1180, 411471.5.peg.372, 411471.5.peg.373, 411471.5.peg.1277, 411471.5.peg.1278, 411471.5.peg.1474, 411471.5.peg.1476, 411471.5.peg.1477, 411471.5.peg.1479, 411471.5.peg.1485, 411471.5.peg.1487, 411471.5.peg.1489, 411471.5.peg.1490, 411471.5.peg.1491, 411471.5.peg.1492, 411471.5.peg.1493, 411471.5.peg.1494, 411471.5.peg.1495, 411471.5.peg.1496, 411471.5.peg.1497, 411471.5.peg.1498, 411471.5.peg.1499, 411471.5.peg.1500, 411471.5.peg.1501, 411471.5.peg.1502, 411471.5.peg.1503, 411471.5.peg.1504, 411471.5.peg.1505, 411471.5.peg.1478, 411471.5.peg.1488, 411471.5.peg.1596, 411471.5.peg.1598, 411471.5.peg.1653, 411471.5.peg.1700, 411471.5.peg.1719, 411471.5.peg.3810, 411471.5.peg.3812, 411471.5.peg.1725, 411471.5.peg.1856, 411471.5.peg.2028, 411471.5.peg.2431, 411471.5.peg.2432, 411471.5.peg.259, 411471.5.peg.264, 411471.5.peg.2657, 411471.5.peg.2659, 411471.5.peg.3675, 411471.5.peg.2720, 411471.5.peg.2722, 411471.5.peg.2828, 411471.5.peg.3166, 411471.5.peg.3167, 411471.5.peg.637, 411471.5.peg.976, 411471.5.peg.3396, 411471.5.peg.3398, 411471.5.peg.3458, 411471.5.peg.3460, 411471.5.peg.3558, 411471.5.peg.3672, 411471.5.peg.3725, 411471.5.peg.3767, 411471.5.peg.3793, 411471.5.peg.3853, 411471.5.peg.3854, 411471.5.peg.3866, 411471.5.peg.392, 411471.5.peg.394, 411471.5.peg.3966, 411471.5.peg.4000, 411471.5.peg.4001, 411471.5.peg.4002, 411471.5.peg.4006, 411471.5.peg.4033, 411471.5.peg.4035, 411471.5.peg.4054, 411471.5.peg.4055, 411471.5.peg.4074, 411471.5.peg.4111, 411471.5.peg.4134, 411471.5.peg.4149, 411471.5.peg.420, 411471.5.peg.424, 411471.5.peg.425, 411471.5.peg.426, 411471.5.peg.4350, 411471.5.peg.4351, 411471.5.peg.4527, 411471.5.peg.4529, 411471.5.peg.4530, 411471.5.peg.4532, 411471.5.peg.4538, 411471.5.peg.4540, 411471.5.peg.4542, 411471.5.peg.4543, 411471.5.peg.4544, 411471.5.peg.4545, 411471.5.peg.4546, 411471.5.peg.4547, 411471.5.peg.4548, 411471.5.peg.4549, 411471.5.peg.4550, 411471.5.peg.4551, 411471.5.peg.4552, 411471.5.peg.4553, 411471.5.peg.4554, 411471.5.peg.4555, 411471.5.peg.4556, 411471.5.peg.4557, 411471.5.peg.4558, 411471.5.peg.4531, 411471.5.peg.4541, 411471.5.peg.460, 411471.5.peg.4650, 411471.5.peg.4652, 411471.5.peg.4710, 411471.5.peg.4757, 411471.5.peg.4776, 411471.5.peg.4782, 411471.5.peg.4913, 411471.5.peg.5005, 411471.5.peg.5022, 411471.5.peg.5023, 411471.5.peg.5029, 411471.5.peg.5035, 411471.5.peg.5412, 411471.5.peg.5513, 411471.5.peg.565, 411471.5.peg.577, 411471.5.peg.578, 411471.5.peg.909, 411471.5.peg.910, 411471.5.peg.916, 411471.5.peg.5828, 411471.5.peg.618, 411471.5.peg.620, 411471.5.peg.664, 411471.5.peg.706, 411471.5.peg.756, 411471.5.peg.759, 411471.5.peg.892, 411471.5.peg.922, 411471.5.peg.1475, 411471.5.peg.2613, 411471.5.peg.263, 411471.5.peg.3352, 411471.5.peg.357, 411471.5.peg.3858, 411471.5.peg.3859, 411471.5.peg.3861, 411471.5.peg.3974, 411471.5.peg.3986, 411471.5.peg.4071, 411471.5.peg.440, 411471.5.peg.452, 411471.5.peg.4528, 411471.5.peg.5013, 411471.5.peg.570, 411471.5.peg.900, 411471.5.peg.572, 411471.5.peg.573, 411471.5.peg.5829